A KEGG organism pathway
Organism: Flavobacterium kingsejongi (Prokaryotes > Bacteria > Bacteroidota > Flavobacterium)
The steps and any description are KEGG's general ones. This genome's genes are matched to them by orthology.

Reaction sequence 1
(1) Chorismate => Anthranilate. Chorismate + Ammonia <=> Anthranilate + Pyruvate + H2O (R00985, EC 4.1.3.27). Catalysed by anthranilate synthase component I: FK004_16890; anthranilate synthase component II: FK004_16895. Alternatively: Chorismate + L-Glutamine <=> Anthranilate + Pyruvate + L-Glutamate (R00986, EC 4.1.3.27). Catalysed by anthranilate synthase component I: FK004_16890; anthranilate synthase component II: FK004_16895.
(2) Anthranilate <=> N-(5-Phospho-D-ribosyl)anthranilate. N-(5-Phospho-D-ribosyl)anthranilate + Diphosphate <=> Anthranilate + 5-Phospho-alpha-D-ribose 1-diphosphate (R01073, EC 2.4.2.18). Catalysed by anthranilate phosphoribosyltransferase: FK004_16900.
(3) N-(5-Phospho-D-ribosyl)anthranilate <=> 1-(2-Carboxyphenylamino)-1-deoxy-D-ribulose 5-phosphate (R03509, EC 5.3.1.24). Catalysed by phosphoribosylanthranilate isomerase: FK004_16910.
(4) 1-(2-Carboxyphenylamino)-1-deoxy-D-ribulose 5-phosphate <=> Indoleglycerol phosphate. 1-(2-Carboxyphenylamino)-1-deoxy-D-ribulose 5-phosphate <=> Indoleglycerol phosphate + CO2 + H2O (R03508, EC 4.1.1.48). Catalysed by indole-3-glycerol phosphate synthase: FK004_16905.
(5) Indoleglycerol phosphate <=> L-Tryptophan. L-Serine + Indoleglycerol phosphate <=> L-Tryptophan + D-Glyceraldehyde 3-phosphate + H2O (R02722, EC 4.2.1.20). Catalysed by tryptophan synthase alpha chain: FK004_16920; tryptophan synthase beta chain: FK004_16915.

Reaction sequence 2 (genes listed for only part of it)
(1) Phosphoenolpyruvate + D-Erythrose 4-phosphate => 2-Dehydro-3-deoxy-D-arabino-heptonate 7-phosphate. Reaction R01826. No gene is listed for this step.
(2) 2-Dehydro-3-deoxy-D-arabino-heptonate 7-phosphate => 3-Dehydroquinate. 2-Dehydro-3-deoxy-D-arabino-heptonate 7-phosphate <=> 3-Dehydroquinate + Orthophosphate (R03083, EC 4.2.3.4). Catalysed by 3-dehydroquinate synthase: FK004_17785.
(3) 3-Dehydroquinate <=> 3-Dehydroshikimate. 3-Dehydroquinate <=> 3-Dehydroshikimate + H2O (R03084, EC 4.2.1.10). Catalysed by 3-dehydroquinate dehydratase II: FK004_19070.
(4) 3-Dehydroshikimate <=> Shikimate. Reaction R02413. No gene is listed for this step.
(5) Shikimate => Shikimate 3-phosphate. ATP + Shikimate <=> ADP + Shikimate 3-phosphate (R02412, EC 2.7.1.71). Catalysed by shikimate kinase: FK004_18635.
(6) Shikimate 3-phosphate <=> 5-O-(1-Carboxyvinyl)-3-phosphoshikimate. Phosphoenolpyruvate + Shikimate 3-phosphate <=> Orthophosphate + 5-O-(1-Carboxyvinyl)-3-phosphoshikimate (R03460, EC 2.5.1.19). Catalysed by 3-phosphoshikimate 1-carboxyvinyltransferase: FK004_07965.
(7) 5-O-(1-Carboxyvinyl)-3-phosphoshikimate => Chorismate. 5-O-(1-Carboxyvinyl)-3-phosphoshikimate <=> Chorismate + Orthophosphate (R01714, EC 4.2.3.5). Catalysed by chorismate synthase: FK004_14855.

Reaction sequence 3
(1) Chorismate <=> Prephenate (R01715, EC 5.4.99.5). Catalysed by chorismate mutase: FK004_07935.
(2) Prephenate => Phenylpyruvate. Prephenate <=> Phenylpyruvate + H2O + CO2 (R01373, EC 4.2.1.51). Catalysed by prephenate dehydratase: FK004_07920.
(3) Phenylpyruvate <=> L-Phenylalanine. L-Phenylalanine + 2-Oxoglutarate <=> Phenylpyruvate + L-Glutamate (R00694, EC 2.6.1.1, 2.6.1.9). Catalysed by aspartate aminotransferase: FK004_01390, FK004_17065; histidinol-phosphate aminotransferase: FK004_18510.

Reaction sequence 4
(1) Chorismate <=> Prephenate. Reaction R01715 (FK004_07935), as in step 1 of reaction sequence 3.
(2) Prephenate <=> 3-(4-Hydroxyphenyl)pyruvate. Prephenate + NAD+ <=> 3-(4-Hydroxyphenyl)pyruvate + CO2 + NADH + H+ (R01728, EC 1.3.1.12). Catalysed by prephenate dehydrogenase: FK004_07930.
(3) 3-(4-Hydroxyphenyl)pyruvate <=> L-Tyrosine. L-Tyrosine + 2-Oxoglutarate <=> 3-(4-Hydroxyphenyl)pyruvate + L-Glutamate (R00734, EC 2.6.1.1, 2.6.1.9). Catalysed by aspartate aminotransferase: FK004_01390, FK004_17065; histidinol-phosphate aminotransferase: FK004_18510.

Further reactions
* L-Arogenate => L-Phenylalanine. L-Arogenate <=> L-Phenylalanine + H2O + CO2 (R00691, EC 4.2.1.51). Catalysed by prephenate dehydratase: FK004_07920.
* Indoleglycerol phosphate <=> Indole. Indoleglycerol phosphate <=> Indole + D-Glyceraldehyde 3-phosphate (R02340, EC 4.2.1.20). Catalysed by tryptophan synthase alpha chain: FK004_16920; tryptophan synthase beta chain: FK004_16915.
* Indole => L-Tryptophan. L-Serine + Indole <=> L-Tryptophan + H2O (R00674, EC 4.2.1.20). Catalysed by tryptophan synthase alpha chain: FK004_16920; tryptophan synthase beta chain: FK004_16915.
* L-Phenylalanine => L-Tyrosine. Tetrahydrobiopterin + L-Phenylalanine + Oxygen <=> Dihydrobiopterin + L-Tyrosine + H2O (R01795, EC 1.14.16.1). Catalysed by phenylalanine-4-hydroxylase: FK004_00370.

This pathway is Phenylalanine, tyrosine and tryptophan biosynthesis - Flavobacterium kingsejongi.
KEGG pathway fki00400
Class: Metabolism > Amino acid metabolism

Modules complete in this genome
* Tryptophan biosynthesis, chorismate => tryptophan (M00023)
